Organism: Trichuris trichiura. Proteins placed by automatic annotation (unreviewed entries).

Sub-pathway: N-acetyl-alpha-D-glucosamine 1-phosphate from alpha-D-glucosamine 6-phosphate (route I)
Step 1 of 2: glucosamine-phosphate N-acetyltransferase (EC 2.3.1.4). Genes: TTRE_0000294501 (A0A077Z7M9)
  D-glucosamine 6-phosphate + acetyl-CoA = N-acetyl-D-glucosamine 6-phosphate + CoA + H(+) [RHEA:10292]
Step 2 of 2: phosphoacetylglucosamine mutase (EC 5.4.2.3). Genes: TTRE_0000836901 (A0A077ZI25)
  N-acetyl-alpha-D-glucosamine 1-phosphate = N-acetyl-D-glucosamine 6-phosphate [RHEA:23804]

Sub-pathway: alpha-D-glucosamine 6-phosphate from D-fructose 6-phosphate
Step 1 of 1: glutamine--fructose-6-phosphate transaminase (isomerizing) (EC 2.6.1.16). Genes: TTRE_0000308101 (A0A077Z433), TTRE_0000343601 (A0A077Z5U7)
  D-fructose 6-phosphate + L-glutamine = D-glucosamine 6-phosphate + L-glutamate [RHEA:13237]

Not placed at a step:
Other members. Genes: TTRE_0000828601 (A0A077ZJM7)

Pathway: UDP-N-acetyl-alpha-D-glucosamine biosynthesis (nucleotide-sugar biosynthesis) in Trichuris trichiura.
